Pathway: D-Amino acid metabolism - Sporomusa silvacetica
KEGG pathway ssid00470
Organism: Sporomusa silvacetica (Prokaryotes > Bacteria > other Bacillota > Sporomusa)
Projected from a reference pathway through KEGG orthologs, so not all of it need apply to this organism.
Only part of this genome's gene assignments is listed here.
Class: Metabolism > Metabolism of other amino acids

Reactions:
  D-Ornithine <=> 5-Amino-2-oxopentanoic acid. D-Ornithine + 2-Oxo acid <=> 5-Amino-2-oxopentanoic acid + D-Amino acid (R02459, EC 2.6.1.21). Catalysed by D-alanine transaminase: dat (SPSIL_031030).
  D-Ornithine <=> (2R,4S)-2,4-Diaminopentanoate (R02461, EC 5.4.3.5). Catalysed by D-ornithine 4,5-aminomutase subunit beta: oraE (SPSIL_044600); D-ornithine 4,5-aminomutase subunit alpha: oraS (SPSIL_044610).
  (2R,4S)-2,4-Diaminopentanoate <=> 2-Amino-4-oxopentanoic acid. (2R,4S)-2,4-Diaminopentanoate + H2O + NAD+ <=> 2-Amino-4-oxopentanoic acid + Ammonia + NADH + H+ (R04200, EC 1.4.1.12, 1.4.1.26). Catalysed by 2,4-diaminopentanoate dehydrogenase: ord (SPSIL_044650).
  (2R,4S)-2,4-Diaminopentanoate <=> 2-Amino-4-oxopentanoic acid. (2R,4S)-2,4-Diaminopentanoate + NADP+ + H2O <=> 2-Amino-4-oxopentanoic acid + NADPH + Ammonia + H+ (R04201, EC 1.4.1.12). Catalysed by 2,4-diaminopentanoate dehydrogenase: ord.
  D-Arginine <=> 5-Guanidino-2-oxopentanoate. D-Arginine + 2-Oxo acid <=> 5-Guanidino-2-oxopentanoate + D-Amino acid (R02924, EC 2.6.1.21). Catalysed by D-alanine transaminase: dat.
  L-Arginine <=> D-Arginine (R00567, EC 5.1.1.10). Catalysed by amino-acid racemase: ygeA (SPSIL_047910).
  L-Alanine <=> D-Alanine (R00401, EC 5.1.1.1). Catalysed by alanine racemase: alr1 (SPSIL_000830).
  D-Alanine <=> Pyruvate. D-Alanine + 2-Oxoglutarate <=> Pyruvate + D-Glutamate (R01148, EC 2.6.1.21). Catalysed by D-alanine transaminase: dat.
  D-Alanine => D-Alanyl-D-alanine. ATP + 2 D-Alanine <=> ADP + Orthophosphate + D-Alanyl-D-alanine (R01150, EC 6.3.2.4). Catalysed by D-alanine-D-alanine ligase: ddlB (SPSIL_021630), ddl_1 (SPSIL_033000), ddl_2 (SPSIL_033020).
  D-Alanine <=> Pyruvate. D-Amino acid + Pyruvate <=> 2-Oxo acid + D-Alanine (R01344, EC 2.6.1.21). Catalysed by D-alanine transaminase: dat.
  L-Glutamine <=> D-Glutamine (R00579, EC 5.1.1.10). Catalysed by amino-acid racemase: ygeA.
  D-Glutamate => UDP-N-acetylmuramoyl-L-alanyl-D-glutamate. ATP + UDP-N-acetylmuramoyl-L-alanine + D-Glutamate <=> ADP + Orthophosphate + UDP-N-acetylmuramoyl-L-alanyl-D-glutamate (R02783, EC 6.3.2.9). Catalysed by UDP-N-acetylmuramoylalanine--D-glutamate ligase: murD (SPSIL_021580).
  L-Glutamate <=> D-Glutamate (R00260, EC 5.1.1.3). Catalysed by glutamate racemase: murI (SPSIL_006990), yrpC (SPSIL_014070).
  L-Serine <=> D-Serine (R00589, EC 5.1.1.10). Catalysed by amino-acid racemase: ygeA.
  L-Ornithine <=> D-Ornithine (R00672, EC 5.1.1.10, 5.1.1.12). Catalysed by ornithine racemase: orr_1 (SPSIL_008040), orr_2 (SPSIL_044660); amino-acid racemase: ygeA.
  D-Phenylalanine <=> Phenylpyruvate. D-Phenylalanine + 2-Oxoglutarate <=> Phenylpyruvate + D-Glutamate (R01582, EC 2.6.1.21). Catalysed by D-alanine transaminase: dat.
  L-Cysteine <=> D-Cysteine (R00903, EC 5.1.1.10). Catalysed by amino-acid racemase: ygeA.
  D-Proline => 5-Aminopentanoate. 5-Aminopentanoate <=> D-Proline (R02825, EC 1.4.1.12). Catalysed by 2,4-diaminopentanoate dehydrogenase: ord.
  LL-2,6-Diaminoheptanedioate <=> meso-2,6-Diaminoheptanedioate (R02735, EC 5.1.1.7). Catalysed by diaminopimelate epimerase: dapF (SPSIL_025150).
  meso-2,6-Diaminoheptanedioate => L-Lysine. meso-2,6-Diaminoheptanedioate <=> L-Lysine + CO2 (R00451, EC 4.1.1.20). Catalysed by diaminopimelate decarboxylase: lysA (SPSIL_037640).
  L-Lysine <=> D-Lysine (R00460, EC 5.1.1.10). Catalysed by amino-acid racemase: ygeA.
  D-Lysine => 6-Amino-2-oxohexanoate. D-Lysine + 2-Oxo acid <=> 6-Amino-2-oxohexanoate + D-Amino acid (R02851, EC 2.6.1.21). Catalysed by D-alanine transaminase: dat.
  (2R,5S)-2,5-Diaminohexanoate => 2-Amino-5-oxohexanoate. (2R,5S)-2,5-Diaminohexanoate + H2O + NAD+ <=> 2-Amino-5-oxohexanoate + Ammonia + NADH + H+ (R04687, EC 1.4.1.12). Catalysed by 2,4-diaminopentanoate dehydrogenase: ord.
  (2R,5S)-2,5-Diaminohexanoate => 2-Amino-5-oxohexanoate. (2R,5S)-2,5-Diaminohexanoate + H2O + NADP+ <=> 2-Amino-5-oxohexanoate + Ammonia + NADPH + H+ (R04688, EC 1.4.1.12). Catalysed by 2,4-diaminopentanoate dehydrogenase: ord.
